Pathway: Biosynthesis of unsaturated fatty acids - Aquirufa lenticrescens
KEGG pathway alen01040
Organism: Aquirufa lenticrescens (Prokaryotes > Bacteria > Bacteroidota > Aquirufa)
Projected from a reference pathway through KEGG orthologs, so not all of it need apply to this organism.
Class: Metabolism > Lipid metabolism

Reactions:
Octadecanoyl-[acyl-carrier protein] => Oleoyl-[acyl-carrier protein]. Octadecanoyl-[acyl-carrier protein] + 2 Reduced ferredoxin + Oxygen + 2 H+ <=> Oleoyl-[acyl-carrier protein] + 2 Oxidized ferredoxin + 2 H2O (R03370, EC 1.14.19.2). Catalysed by acyl-[acyl-carrier protein] desaturase: G9X62_00905.
Stearoyl-CoA => Oleoyl-CoA. Stearoyl-CoA + 2 Ferrocytochrome b5 + Oxygen + 2 H+ <=> Oleoyl-CoA + 2 Ferricytochrome b5 + 2 H2O (R02222, EC 1.14.19.1). Catalysed by stearoyl-CoA desaturase (Delta-9 desaturase): G9X62_10005.
Palmitoyl-CoA => Palmitoleoyl-CoA. Palmitoyl-CoA + 2 Ferrocytochrome b5 + Oxygen + 2 H+ <=> Palmitoleoyl-CoA + 2 Ferricytochrome b5 + 2 H2O (R12173, EC 1.14.19.1). Catalysed by stearoyl-CoA desaturase (Delta-9 desaturase): G9X62_10005.
